Organism: Mus musculus
Source: Rat Genome Database disease ontology annotations
Evidence codes: ISO sequence orthology

Genes annotated directly (15):
- Ogt (O-linked N-acetylglucosamine (GlcNAc) transferase (UDP-N-acetylglucosamine:polypeptide-N-acetylglucosaminyl transferase)): ISO from ClinVar PMID:25741868
- Bcor (BCL6 interacting corepressor): ISO from ClinVar
- Bmp2 (bone morphogenetic protein 2): ISO from ClinVar
- Fgd1 (FYVE, RhoGEF and PH domain containing 1): ISO from ClinVar PMID:25741868
- Npc1 (NPC intracellular cholesterol transporter 1): ISO from ClinVar PMID:25741868
- Pik3ca (phosphatidylinositol-4,5-bisphosphate 3-kinase catalytic subunit alpha): ISO from ClinVar PMID:25741868
- Ptpn11 (protein tyrosine phosphatase, non-receptor type 11): ISO from ClinVar PMID:11704759
- Slc17a5 (solute carrier family 17 (anion/sugar transporter), member 5): ISO from ClinVar
- Asxl2 (ASXL transcriptional regulator 2): ISO from ClinVar PMID:27693232
- Kif1a (kinesin family member 1A): ISO from ClinVar PMID:25741868
- Ep300 (E1A binding protein p300): ISO from ClinVar PMID:25741868
- Kat6a (K(lysine) acetyltransferase 6A): ISO from ClinVar PMID:25741868
- Ccn1 (cellular communication network factor 1): disease progression, ISO PMID:33587560
- Trit1 (tRNA isopentenyltransferase 1): ISO from ClinVar PMID:25741868
- H3f3a (H3.3 histone A): ISO from ClinVar PMID:25741868

Further genes annotated to more specific terms (24):
- Kmt5a (lysine methyltransferase 5A)
- Fat4 (FAT atypical cadherin 4)
- Ndrg1 (N-myc downstream regulated gene 1)
- Hey1 (hairy/enhancer-of-split related with YRPW motif 1)
- Myh9 (myosin, heavy polypeptide 9, non-muscle)
- Map3k3 (mitogen-activated protein kinase kinase kinase 3)
- Hif1a (hypoxia inducible factor 1, alpha subunit)
- Vhl (von Hippel-Lindau tumor suppressor)
- Kdr (kinase insert domain protein receptor)
- Eif2ak4 (eukaryotic translation initiation factor 2 alpha kinase 4)
- Dll4 (delta like canonical Notch ligand 4)
- Epas1 (endothelial PAS domain protein 1)
- Cftr (CF transmembrane conductance regulator)
- Antxr1 (anthrax toxin receptor 1)
- Flt4 (FMS-like tyrosine kinase 4)
- Slc2a1 (solute carrier family 2 (facilitated glucose transporter), member 1)
- Notch4 (notch 4)
- Slc18a1 (solute carrier family 18 (vesicular monoamine), member 1)
- Vegfa (vascular endothelial growth factor A)
- Mmp3 (matrix metallopeptidase 3)
- Ccnd1 (cyclin D1)
- Brd4 (bromodomain containing 4)
- Braf (B-Raf proto-oncogene, serine/threonine kinase)
- Cxcr4 (C-X-C motif chemokine receptor 4)

Disease: capillary hemangioma
A hemangioma that is characterized by the presence of capillary-sized vascular channels without prominent epithelioid endothelial cells.
Identifier: DOID:2725
Synonyms: capillary haemangioma; capillary hemangiomas; cellular hemangioma of infancy; congenital vascular hamartoma; congenital vascular naevus; infantile hemangioma
Parent terms: is a bone benign neoplasm; is a capillary disease; is a hemangioma; is a orbital disease
Child terms with annotated genes: pulmonary venoocclusive disease 2 (1); hemangioblastoma (16); Infantile Capillary Hemangioma (7)
